# Selenocompound metabolism - Gossypium raimondii
KEGG pathway gra00450
Organism: Gossypium raimondii (Eukaryotes > Plants > Eudicots > Mallow family)
Projected from a reference pathway through KEGG orthologs, so not all of it need apply to this organism.
Class: Metabolism > Metabolism of other amino acids

[Reactions]
* L-Selenocysteine => L-Alanine + Hydrogen selenide. L-Selenocysteine + Reduced acceptor <=> Hydrogen selenide + L-Alanine + Acceptor (R03599, EC 4.4.1.16). Catalysed by cysteine desulfurase / selenocysteine lyase: 105783675.
* Selenate => Adenylyl selenate. ATP + Selenate <=> Diphosphate + Adenylyl selenate (R04929, EC 2.7.7.4). Catalysed by 3'-phosphoadenosine 5'-phosphosulfate synthase: 105796687, 105768942, 105797763.
* L-Selenocysteine => L-Selenocystathionine. O-Phosphorylhomoserine + L-Selenocysteine <=> L-Selenocystathionine + Orthophosphate (R04944, EC 2.5.1.48). Catalysed by cystathionine gamma-synthase: 105766331, 105780101.
* L-Selenocystathionine => Selenohomocysteine. L-Selenocystathionine + H2O <=> Selenohomocysteine + Ammonia + Pyruvate (R04941, EC 4.4.1.13). Catalysed by cysteine-S-conjugate beta-lyase: 105761584.
* Selenohomocysteine => L-Selenomethionine. Selenohomocysteine + 5-Methyltetrahydropteroyltri-L-glutamate <=> L-Selenomethionine + Tetrahydropteroyltri-L-glutamate (R09365, EC 2.1.1.14). Catalysed by 5-methyltetrahydropteroyltriglutamate--homocysteine methyltransferase: 105793304, 105792627, 105782513, 105783124, 105804423.
* L-Selenomethionine => Methaneselenol. L-Selenomethionine + H2O <=> Methaneselenol + Ammonia + 2-Oxobutanoate (R04770, EC 4.4.1.11). Catalysed by methionine-gamma-lyase: 105800198, 105765340.
* L-Selenomethionine <=> Se-Methylselenomethionine. S-Adenosyl-L-methionine + L-Selenomethionine <=> S-Adenosyl-L-homocysteine + Se-Methylselenomethionine (R04772, EC 2.1.1.12). Catalysed by methionine S-methyltransferase: 105773006, 105768013.
* L-Selenomethionine => Selenomethionyl-tRNA(Met). ATP + L-Selenomethionine + tRNA(Met) <=> AMP + Diphosphate + Selenomethionyl-tRNA(Met) (R04773, EC 6.1.1.10). Catalysed by methionyl-tRNA synthetase: 105777753, 105800382.
* L-Selenocysteine => L-Selenocystathionine. O-Succinyl-L-homoserine + L-Selenocysteine <=> L-Selenocystathionine + Succinate (R04946, EC 2.5.1.48). Catalysed by cystathionine gamma-synthase: 105766331, 105780101.
* Selenite => Hydrogen selenide. Hydrogen selenide + 3 NADP+ + 3 H2O <=> Selenite + 3 NADPH + 5 H+ (R03596, EC 1.8.1.9). Catalysed by thioredoxin reductase (NADPH): 105788347, 105802012.
* Methylselenic acid => Methaneselenol. 2 NADPH + 2 H+ + Methylselenic acid <=> 2 NADP+ + 2 H2O + Methaneselenol (R09372, EC 1.8.1.9). Catalysed by thioredoxin reductase (NADPH): 105788347, 105802012.
